One subsystem of EMBL GEMs Niastella koreensis GR20 10, a genome-scale metabolic model of Niastella koreensis GR20 10: 6 reactions and 5 genes.
The model file names no subsystems; reactions are grouped by the subsystem or pathway that their identifiers have in BiGG, VMH, KEGG or MetaCyc, so a group may be only a fragment of its pathway.

1. Alpha-glucuronidase, de-branching xylan
   H2O + Xylan (4 backbone units, 1 glcur side chain) <-> D-Glucuronate + Xylotetraose  (cytosol)
   Genes: WP_014217047.1

2. Exo-xylosidase
   3 H2O + Xylotetraose <-> 4 D-Xylose  (cytosol)
   Genes: WP_014217120.1 or WP_014218932.1

3. Exo-xylosidase
   2 H2O + Xylotriose <-> 3 D-Xylose  (cytosol)
   Genes: WP_014217120.1 or WP_014218932.1

4. Exo-xylosidase
   H2O + Xylobiose <-> 2 D-Xylose  (cytosol)
   Genes: WP_014217120.1 or WP_014218932.1

5. Xylanase (endo-acting) (extracellular)
   H2O + Xylan (12 backbone units, 3 glcur side chain) -> Xylan (4 backbone units, 1 glcur side chain) + Xylan (8 backbone units, 2 glcur side chain)  (extracellular space)
   Genes: WP_014217044.1 or WP_049815510.1

6. Xylanase (endo-acting) (extracellular)
   H2O + Xylan (8 backbone units, 2 glcur side chain) -> 2 Xylan (4 backbone units, 1 glcur side chain)  (extracellular space)
   Genes: WP_014217044.1 or WP_049815510.1

Subsystem: Xylan Metabolism